# Cell wall organisation > cellulose > cellulose modification > class-B endo-1,4-beta-glucanase

Organism: Quercus lobata
Source: MapMan bin assignment (PLAZA 5.0)

Genes assigned to this bin (3):
- LOC115960811 (endoglucanase 3-like)
- GH9B13 (glycosyl hydrolase 9B13)
- LOC115982479 (endoglucanase 8-like)

Identifier: 21.1.3.1
Parent bin: Cell wall organisation > cellulose > cellulose modification
